Archaeosine-tRNA biosynthesis in Haloferax marinisediminis

Class: tRNA modification. Proteins placed by automatic annotation (unreviewed entries).

Member: tRNA-guanine(15) transglycosylase (EC 2.4.2.48). Genes: tgtA (GJR98_05185, A0A6G1Z0D6)
  guanosine(15) in tRNA + 7-cyano-7-carbaguanine = 7-cyano-7-carbaguanosine(15) in tRNA + guanine [RHEA:43164]
Other members. Genes: GJR98_05230 (A0A6G1Z0R3)
